Organism: Aureimonas jatrophae. Proteins placed by automatic annotation (unreviewed entries).

Other members. Genes: SAMN05192530_105202 (A0A1H0IKL0)

Pathway: S-adenosyl-L-methionine biosynthesis (amino-acid biosynthesis) in Aureimonas jatrophae.
